Organism: Sequoiadendron giganteum
Source: MapMan bin assignment (PLAZA 5.0)

Genes assigned to this bin (1):
- SEGI_26487

MapMan bin: Protein homeostasis > protein quality control > ER Quality Control (ERQC) machinery > calnexin/calreticulin chaperone system > alpha-1,2 mannosidase (MNS)
Identifier: 19.1.1.1.3
Parent bin: Protein homeostasis > protein quality control > ER Quality Control (ERQC) machinery > calnexin/calreticulin chaperone system
